Mycobactin biosynthesis in Streptomyces roseus

Class: Siderophore biosynthesis. Proteins placed by automatic annotation (unreviewed entries).

Other members. Genes: ACS04_31475 (A0A0J6XFZ7), ACS04_09035 (A0A0J6XUA2), ACS04_03270 (A0A0J6XYB0), ACS04_17470 (A0A0J7AGZ8)
